EMBL GEMs Methylocapsa acidiphila B2: Alternate Carbon Metabolism
Organism: Methylocapsa acidiphila B2
55 reactions and 44 genes.
The model file names no subsystems; reactions are grouped by the subsystem or pathway that their identifiers have in BiGG, VMH, KEGG or MetaCyc, so a group may be only a fragment of its pathway.

reaction | equation | compartment | EC | gene rule | PMID
Acetyl-CoA:acetoacetyl-CoA transferase | Acetoacetate + Acetyl-CoA => Acetoacetyl-CoA + Acetate | cytosol | 2.8.3.8 | WP_026606496.1 and WP_026606497.1 | -
Alcohol dehydrogenase (glycerol) | D-Glyceraldehyde + H+ + NADH <=> Glycerol + NAD+ | cytosol | 1.1.1.72 | WP_026608171.1 | -
Glycerol kinase | ATP + Glycerol => ADP + Glycerol 3-phosphate + H+ | cytosol | 2.7.1.30 | WP_036255379.1 | -
Glycerol-3-phosphate dehydrogenase (NADP) | Glycerol 3-phosphate + NADP+ <=> Dihydroxyacetone phosphate + H+ + NADPH | cytosol | 1.1.1.94 | WP_036255232.1 | -
Aldehyde dehydrogenase (acetaldehyde, NAD) | Acetaldehyde + H2O + NAD+ => Acetate + 2 H+ + NADH | cytosol | 1.2.1.5 | WP_026605981.1 or WP_026606820.1 or WP_036255511.1 | -
Aldehyde dehydrogenase (acetaldehyde, NADP) | Acetaldehyde + H2O + NADP+ => Acetate + 2 H+ + NADPH | cytosol | 1.2.1.5 | WP_026606820.1 | -
Aldehyde dehydrogenase (propanal, NADP) | H2O + NADP+ + Propanal => 2 H+ + NADPH + Propionate (n-C3:0) | cytosol | - | WP_026606820.1 | -
Acetate-CoA ligase (ADP-forming) | ATP + CoA + Propionate (n-C3:0) => ADP + Phosphate + Propanoyl-CoA | cytosol | 6.2.1.13 | WP_026607302.1 | -
Pyruvate synthase | 2-Oxobutanoate + CoA + Ferredoxin (oxidized form 4:2) <=> CO2 + H+ + Propanoyl-CoA + Ferredoxin (reduced form 4:2) | cytosol | - | - | -
3-methyl-2-oxobutanoate dehydrogenase (ferredoxin) | 3-Methyl-2-oxobutanoate + CoA + Ferredoxin (oxidized form 4:2) <=> CO2 + H+ + Isobutyryl-CoA + Ferredoxin (reduced form 4:2) | cytosol | - | - | -
3-methyl-2-oxopentanoate dehydrogenase (ferredoxin) | (S)-3-Methyl-2-oxopentanoate + CoA + Ferredoxin (oxidized form 4:2) <=> CO2 + H+ + 2-Methylbutanoyl-CoA + Ferredoxin (reduced form 4:2) | cytosol | - | - | -
Phosphate acetyltransferase | Phosphate + Propanoyl-CoA => CoA + Propanoyl phosphate | cytosol | 2.3.1.8 | - | -
Propionate kinase | ADP + Propanoyl phosphate <=> ATP + Propionate (n-C3:0) | cytosol | 2.7.2.15 | WP_026606499.1 | -
L-fucose isomerase | D Arabinose <=> D-Ribulose | cytosol | 5.3.1.3 | WP_084144040.1 | -
Arginine deiminase | L-Arginine + H2O => L-Citrulline + Ammonium | cytosol | 3.5.3.6 | WP_026606409.1 | -
Acetyl-CoA:butyrate-CoA transferase | Acetyl-CoA + Butyrate (n-C4:0) => Acetate + Butanoyl-CoA | cytosol | 2.8.3.8 | WP_026606496.1 and WP_026606497.1 | -
3,5-cyclic-nucleotide phosphodiesterase | H2O + Cyclic diguanosine monophosphate => H+ + 5-Phosphoguanylyl(3->5)guanosine | cytosol | - | WP_026606316.1 or WP_026606837.1 or WP_026607750.1 or WP_084143626.1 | -
Deoxyribokinase | ATP + Deoxyribose => 2-Deoxy-D-ribose 5-phosphate + ADP + H+ | cytosol | 2.7.1.15 | - | -
Phosphopentomutase 2 (deoxyribose) | 2-Deoxy-D-ribose 1-phosphate <=> 2-Deoxy-D-ribose 5-phosphate | cytosol | 5.4.2.7 | WP_026608600.1 | -
D(-)-tartrate dehydratase | D-tartrate => H2O + Oxaloacetate | cytosol | 4.2.1.81 | WP_026605737.1 or WP_026606709.1 | -
Hydroxypyruvate reductase (NADH) | H+ + Hydroxypyruvate + NADH => (R)-Glycerate + NAD+ | cytosol | 1.1.1.81 | WP_026605826.1 or WP_026608139.1 or WP_026608294.1 | -
Tartronate semialdehyde reductase | 2-Hydroxy-3-oxopropanoate + H+ + NADH <=> (R)-Glycerate + NAD+ | cytosol | 1.1.1.60 | WP_026606546.1 | -
Hydroxypyruvate reductase (NADPH) | H+ + Hydroxypyruvate + NADPH => (R)-Glycerate + NADP+ | cytosol | 1.1.1.81 | WP_026608139.1 | -
Acetyl-CoA:hexanoate-CoA transferase | Acetyl-CoA + Hexanoate (n-C6:0) => Acetate + Hexanoyl-CoA (n-C6:0CoA) | cytosol | 2.8.3.8 | WP_026606496.1 and WP_026606497.1 | -
B-galactosidase | H2O + Lactose => D-Galactose + D-Glucose | cytosol | 3.2.1.23 | WP_026606421.1 | -
Galactokinase | ATP + D-Galactose <=> ADP + Alpha-D-Galactose 1-phosphate + H+ | cytosol | 2.7.1.6 | - | -
UDPglucose--hexose-1-phosphate uridylyltransferase | Alpha-D-Galactose 1-phosphate + UDPglucose <=> D-Glucose 1-phosphate + UDPgalactose | cytosol | 2.7.7.12 | - | -
Phosphoglucomutase | D-Glucose 1-phosphate <=> D-Glucose 6-phosphate | cytosol | 5.4.2.5 | WP_026606501.1 | -
UDPglucose 4-epimerase | UDPglucose <=> UDPgalactose | cytosol | 5.1.3.2 | WP_026607734.1 or WP_051335856.1 | -
B-galactosidase | H2O + Lactose => D-Galactose + D-Glucose | periplasm | 3.2.1.23 | WP_026606421.1 | -
Lactaldehyde dehydrogenase | H2O + L-Lactaldehyde + NAD+ => 2 H+ + L-Lactate + NADH | cytosol | 1.2.1.22 | WP_026606820.1 or WP_026608171.1 | -
Lacaldehyde reductase (S-propane-1,2-diol forming) | H+ + L-Lactaldehyde + NADH <=> (S)-Propane-1,2-diol + NAD+ | cytosol | 1.1.1.77 | WP_036255511.1 | -
2-methylcitrate dehydratase | 2-Methylcitrate => Cis-2-Methylaconitate + H2O | cytosol | 4.2.1.79 | - | -
2-methylisocitrate dehydratase | Cis-2-Methylaconitate + H2O <=> Methylisocitrate | cytosol | 4.2.1.99 | WP_026607486.1 | -
Maltodextrin glucosidase (maltoheptaose) | H2O + Maltoheptaose => D-Glucose + Maltohexaose | cytosol | 3.2.1.20 | WP_026605706.1 | -
Maltodextrin glucosidase (maltohexaose) | H2O + Maltohexaose => D-Glucose + Maltopentaose | cytosol | 3.2.1.20 | WP_026605706.1 | -
Maltodextrin glucosidase (maltopentaose) | H2O + Maltopentaose => D-Glucose + Maltotetraose | cytosol | 3.2.1.74 | WP_026605706.1 | -
Maltodextrin glucosidase (maltotetraose) | H2O + Maltotetraose => D-Glucose + Maltotriose | cytosol | - | WP_026605706.1 | -
Maltodextrin glucosidase (maltotriose) | H2O + Maltotriose => D-Glucose + Maltose | cytosol | 3.2.1.20 | WP_026605706.1 | -
Maltose trehalose isomerase | Trehalose <=> Maltose | cytosol | 5.4.99.16 | WP_084143430.1 | -
Methylmalonyl-CoA mutase | Succinyl-CoA => (R)-Methylmalonyl-CoA | cytosol | 5.4.99.2 | WP_026606148.1 and WP_051335385.1 | -
Methylmalonyl-CoA epimerase | (R)-Methylmalonyl-CoA <=> (S)-Methylmalonyl-CoA | cytosol | 5.1.99.1 | WP_026606669.1 | -
Methylmalonyl-CoA decarboxylase | H+ + (S)-Methylmalonyl-CoA => CO2 + Propanoyl-CoA | cytosol | 4.1.1.9 | - | -
Phosphoglycolate phosphatase | 2-Phosphoglycolate + H2O => Glycolate + Phosphate | cytosol | 3.1.3.18 | WP_026606597.1 or WP_026608131.1 or WP_026608163.1 | -
Glycolate oxidase | Glycolate + Ubiquinone-8 => Glyoxylate + Ubiquinol-8 | cytosol | - | (WP_026606969.1 and WP_026608278.1) or (WP_026606968.1 and WP_026606969.1 and WP_026608278.1) | -
Glycolate oxidase | Glycolate + Menaquinone 8 => Glyoxylate + Menaquinol 8 | cytosol | - | (WP_026606969.1 and WP_026608278.1) or (WP_026606968.1 and WP_026606969.1 and WP_026608278.1) | -
Glycolate oxidase | 2-Demethylmenaquinone 8 + Glycolate => 2-Demethylmenaquinol 8 + Glyoxylate | cytosol | - | (WP_026606969.1 and WP_026608278.1) or (WP_026606968.1 and WP_026606969.1 and WP_026608278.1) | -
Phosphomannomutase | D-Mannose 1-phosphate <=> D-Mannose 6-phosphate | cytosol | 5.4.2.8 | WP_026608539.1 | -
Mannose-6-phosphate isomerase | D-Mannose 6-phosphate <=> D-Fructose 6-phosphate | cytosol | 5.3.1.8 | WP_026606785.1 | -
Mannose 6-phosphate phosphatase | H2O + D-Mannose 6-phosphate => D-Mannose + Phosphate | cytosol | - | WP_026607840.1 | -
Hexokinase (D-mannose:ATP) | ATP + D-Mannose => ADP + H+ + D-Mannose 6-phosphate | cytosol | 2.7.1.7 | - | -
Phosphopentomutase | Alpha-D-Ribose 1-phosphate <=> Alpha-D-Ribose 5-phosphate | cytosol | 5.4.2, 5.4.2.2, 5.4.2.7 | WP_026608400.1 or WP_026608600.1 | -
Sucrose hydrolyzing enzyme | H2O + Sucrose => D-Fructose + D-Glucose | cytosol | 3.2.1.48 | WP_026605706.1 | -
Hexokinase (D-fructose:ATP) | ATP + D-Fructose => ADP + D-Fructose 6-phosphate + H+ | cytosol | 2.7.1.4 | WP_026606898.1 | -
Trehalose-6-phosphate hydrolase | H2O + Alpha,alpha'-Trehalose 6-phosphate => D-Glucose 6-phosphate + D-Glucose | cytosol | 3.2.1.93 | WP_026605706.1 | -

Genes: WP_026606496.1, WP_026606497.1, WP_026607302.1, WP_026608171.1, WP_026605981.1, WP_026606820.1, WP_036255511.1, WP_084144040.1, WP_026606409.1, WP_026606316.1, WP_026606837.1, WP_026607750.1, WP_084143626.1, WP_026605737.1, WP_026606709.1, WP_036255232.1, WP_026606969.1, WP_026608278.1, WP_026606968.1, WP_036255379.1, WP_026606898.1, WP_026605826.1, WP_026608139.1, WP_026608294.1, WP_026606421.1, WP_026606785.1, WP_026607486.1, WP_026605706.1, WP_026606669.1, WP_026606148.1, WP_051335385.1, WP_026607840.1, WP_084143430.1, WP_026606597.1, WP_026608131.1, WP_026608163.1, WP_026606501.1, WP_026608539.1, WP_026606499.1, WP_026608400.1, WP_026608600.1, WP_026606546.1, WP_026607734.1, WP_051335856.1